A KEGG organism pathway
Organism: Rubrobacter xylanophilus (Prokaryotes > Bacteria > Actinomycetota > Rubrobacter)
The steps and any description are KEGG's general ones. This genome's genes are matched to them by orthology.

Interactions and regulation (reference wiring, genes placed by orthology):
  Key: -> activation, -| inhibition, => induced expression, =| repressed expression, --- binding, -+- dissociation, ..> indirect effect, -/- lost interaction, ... state change.
  Rxyl_1734 [ptsI] -> Rxyl_1735 [ptsH] (phosphorylation)
  Rxyl_1735 [ptsH] -> Rxyl_1732 [crr]; Rxyl_1733 [nagE] (phosphorylation)
  Rxyl_1732 [crr] is linked to D-Glucose 6-phosphate (relation type not given)
  Rxyl_1733 [nagE] is linked to N-Acetyl-D-glucosamine 6-phosphate (relation type not given)
  Rxyl_1732 [crr] is linked to Maltose 6'-phosphate/D-Glucose 6-phosphate (relation type not given)
  Rxyl_1732 [crr] is linked to Arbutin 6-phosphate/Salicin 6-phosphate/6-Phospho-beta-D-glucosyl-(1,4)-D-glucose (relation type not given)
  Rxyl_1732 [crr] is linked to N-Acetylmuramic acid 6-phosphate (relation type not given)
  Rxyl_1732 [crr] is linked to alpha,alpha'-Trehalose 6-phosphate (relation type not given)
  D-Glucose is linked to Rxyl_1732 [crr] (relation type not given)
  Rxyl_2297 [fruK] is linked to beta-D-Fructose 1,6-bisphosphate (relation type not given)
  N-Acetyl-D-glucosamine is linked to Rxyl_1733 [nagE] (relation type not given)
  Maltose/D-Glucose is linked to Rxyl_1732 [crr] (relation type not given)
  Arbutin/Salicin/Cellobiose is linked to Rxyl_1732 [crr] (relation type not given)
  alpha,alpha-Trehalose is linked to Rxyl_1732 [crr] (relation type not given)
  N-Acetylmuramate is linked to Rxyl_1732 [crr] (relation type not given)

Genes:
  Rxyl_1734: phosphoenolpyruvate--protein phosphotransferase [K08483; EC 2.7.3.9]
  Rxyl_1735: HPrNtr domain containing protein [K02784]
  Rxyl_1732: PTS system, glucose subfamily, IIA component [K02777; EC 2.7.1.-]
  Rxyl_1733: Phosphotransferase system, N-acetylglucosamine-specific IIBC component [K02804; EC 2.7.1.193]
  Rxyl_2297: 1-phosphofructokinase [K00882; EC 2.7.1.56]

This pathway is Phosphotransferase system (PTS) - Rubrobacter xylanophilus.
KEGG pathway rxy02060
Class: Environmental Information Processing > Membrane transport
